# Nitrogen metabolism - Rhinopithecus roxellana (golden snub-nosed monkey)
KEGG pathway rro00910
Organism: Rhinopithecus roxellana (golden snub-nosed monkey) (Eukaryotes > Animals > Mammals > Primates)
Projected from a reference pathway through KEGG orthologs, so not all of it need apply to this organism.
Class: Metabolism > Energy metabolism

[Reactions]
Ammonia => Carbamoyl phosphate. 2 ATP + Ammonia + CO2 + H2O <=> 2 ADP + Orthophosphate + Carbamoyl phosphate (R00149, EC 6.3.4.16). Catalysed by carbamoyl-phosphate synthase (ammonia): CPS1 (104655495).
Ammonia => L-Glutamine. ATP + L-Glutamate + Ammonia <=> ADP + Orthophosphate + L-Glutamine (R00253, EC 6.3.1.2). Catalysed by glutamine synthetase: GLUL (104666784).
L-Glutamate <=> Ammonia. L-Glutamate + NAD+ + H2O <=> 2-Oxoglutarate + Ammonia + NADH + H+ (R00243, EC 1.4.1.3). Catalysed by glutamate dehydrogenase (NAD(P)+): GLUD1 (104670774), 104676750, 115900426.
L-Glutamate <=> Ammonia. L-Glutamate + NADP+ + H2O <=> 2-Oxoglutarate + Ammonia + NADPH + H+ (R00248, EC 1.4.1.3). Catalysed by glutamate dehydrogenase (NAD(P)+): GLUD1, 104676750, 115900426.
CO2 => HCO3-. HCO3- + H+ <=> CO2 + H2O (R10092, EC 4.2.1.1). Catalysed by carbonic anhydrase: CA12 (104654026), CA7 (104655666), CA5A (104655996), CA5B (104657301), CA8 (104660096), CA6 (104663073), CA9 (104672499), CA13 (104676867), CA1 (104676868), CA3 (104676869), CA14 (104681085); carbonic anhydrase 2: CA2 (104676872); carbonic anhydrase 4: 104662951, CA4 (115894732).
